Phospholipid metabolism in Pseudomonas asplenii

Class: Lipid metabolism. Proteins placed by automatic annotation (unreviewed entries).

Member: acyl phosphate:glycerol-3-phosphate acyltransferase (EC 2.3.1.275). Genes: plsY (PF66_06089, A0A0M9GC53), plsY (SAMN05216598_2067, A0A1H6MEJ1)
  an acyl phosphate + sn-glycerol 3-phosphate = a 1-acyl-sn-glycero-3-phosphate + phosphate [RHEA:34075]
Member: phosphate acyltransferase (EC 2.3.1.274). Genes: plsX (PF66_02818, A0A0M9GGM4), plsX (SAMN05216598_5661, A0A1H2AAM9)
  a fatty acyl-[ACP] + phosphate = an acyl phosphate + holo-[ACP] [RHEA:42292]
